Organism: Oryza sativa ssp. indica
Source: MapMan bin assignment (PLAZA 5.0)

Genes assigned to this bin (2):
- OsR498G0203091200.01
- OsR498G0205026100.01

MapMan bin: Protein homeostasis > ubiquitin-proteasome system > ubiquitin-fold protein deconjugation > RUB deconjugation > deneddylase activities > hydrolase (UCH1/2)
Identifier: 19.2.3.3.2.1
Parent bin: Protein homeostasis > ubiquitin-proteasome system > ubiquitin-fold protein deconjugation > RUB deconjugation > deneddylase activities
